Tetrahydrofolylpolyglutamate biosynthesis in Talaromyces islandicus

Class: Cofactor biosynthesis. Proteins placed by automatic annotation (unreviewed entries).

Member: tetrahydrofolate synthase (EC 6.3.2.17). Genes: PISL3812_05064 (A0A0U1LXB3), PISL3812_07173 (A0A0U1M415), FPGS (PISL3812_09931, A0A0U1MB98)
  (6S)-5,6,7,8-tetrahydrofolyl-(gamma-L-Glu)(n) + L-glutamate + ATP = (6S)-5,6,7,8-tetrahydrofolyl-(gamma-L-Glu)(n+1) + ADP + phosphate + H(+) [RHEA:10580]
Member: dihydrofolate synthase (EC 6.3.2.12). Genes: PISL3812_02560 (A0A0U1LSJ1)
  7,8-dihydropteroate + L-glutamate + ATP = 7,8-dihydrofolate + ADP + phosphate + H(+) [RHEA:23584]
